Carbohydrate-active enzymes of one genome, by CAZy family (locus or protein name [GenBank protein]).
Glycoside Hydrolases (GH) in 41 proteins; GlycosylTransferases (GT) in 21 proteins; Polysaccharide Lyases (PL) in 2 proteins; Carbohydrate Esterases (CE) in 4 proteins; Auxiliary Activitys (AA) in 1 proteins; Carbohydrate-Binding Modules (CBM) in 8 proteins

GH1
  HKK65_10435 [QOL18696.1]
  HKK65_10340 (AscB) [QOL18677.1]
  HKK65_01510 [QOL17115.1]
  HKK65_05915 [QOL17924.1]
  HKK65_00375 [QOL16924.1]
  HKK65_10345 [QOL18678.1]
  HKK65_02965 [QOL17385.1]
GH2
  HKK65_06415 (EbgA) [QOL18019.1]
GH3
  HKK65_01485 [QOL17111.1]
GH4
  HKK65_02360 [QOL17270.1]
GH13
  HKK65_02055 [QOL17211.1]
  HKK65_02945 [QOL17382.1]
  HKK65_02060 [QOL17212.1]
GH18
  HKK65_10515 [QOL18712.1]
  HKK65_07010 [QOL18122.1]
GH23
  HKK65_02560 [QOL17308.1]
GH25+CBM50+CBM50
  HKK65_06835 [QOL18099.1]
GH32
  HKK65_02950 [QOL19181.1]
GH35
  HKK65_03905 [QOL17558.1]
GH38
  HKK65_03445 [QOL17473.1]
GH63
  HKK65_09565 (YgjK) [QOL18564.1]
GH65
  HKK65_00055 [QOL16865.1]
  HKK65_08465 [QOL18373.1]
GH73
  HKK65_05070 [QOL17767.1]
  HKK65_10115 [QOL18662.1]
GH73+CBM50
  HKK65_02865 [QOL17367.1]
GH73+CBM50+CBM50
  HKK65_06050 [QOL17951.1]
GH73+CBM50+CBM50+CBM50+CBM50+CBM50+CBM50
  HKK65_12320 [QOL19029.1]
GH88
  HKK65_04995 [QOL17753.1]
GH92
  HKK65_04905 [QOL17738.1]
GH94
  HKK65_01490 [QOL17112.1]
GH101
  HKK65_03880 [QOL17553.1]
GH105
  HKK65_10820 [QOL18770.1]
GH125
  HKK65_03450 [QOL17474.1]
GH126
  HKK65_12670 [QOL19093.1]
GH136
  HKK65_04965 [QOL17747.1]
GH154
  HKK65_05000 [QOL17754.1]
GH170
  HKK65_05385 [QOL17823.1]
  HKK65_02630 [QOL17322.1]
  HKK65_12445 [QOL19052.1]
GT2
  HKK65_12685 [QOL19096.1]
  HKK65_05520 [QOL17848.1]
  HKK65_07240 [QOL18161.1]
  HKK65_04760 [QOL17712.1]
  HKK65_04795 [QOL17718.1]
  HKK65_04785 [QOL17716.1]
  HKK65_04735 [QOL17707.1]
GT2+GT2
  HKK65_04730 [QOL17706.1]
GT4
  HKK65_07135 [QOL18146.1]
  HKK65_07140 [QOL18147.1]
GT8
  HKK65_03930 [QOL17563.1]
  HKK65_03935 [QOL17564.1]
GT28
  HKK65_00250 (MurG) [QOL16900.1]
GT51
  HKK65_03600 [QOL17502.1]
  HKK65_11740 [QOL18922.1]
  HKK65_01070 [QOL17033.1]
GT119
  HKK65_05485 [QOL17841.1]
  HKK65_01765 [QOL17161.1]
  HKK65_05645 [QOL17871.1]
  HKK65_01770 [QOL17162.1]
GTnc
  HKK65_04790 [QOL17717.1]
PL12
  HKK65_11480 [QOL18873.1]
CE4
  HKK65_03980 [QOL17572.1]
CE7
  HKK65_01475 [QOL17109.1]
CE9
  HKK65_07915 (NagA) [QOL18277.1]
  HKK65_01850 (NagA) [QOL17176.1]
AA10
  HKK65_10520 [QOL18713.1]
CBM32+PL8
  HKK65_07860 [QOL19215.1]
CBM34+GH13
  HKK65_02050 [QOL17210.1]
CBM50
  HKK65_10885 [QOL18782.1]
  HKK65_02685 [QOL17332.1]

Together, these records describe Enterococcus faecalis UM001B.